D-Glutamine and D-glutamate metabolism in Borrelia recurrentis (strain A1)
Subsystem of Path2Models BMID000000140301, a genome-scale metabolic model of Borrelia recurrentis (strain A1). It holds 4 reactions and 6 genes.
The model assigns no subsystems; reactions are grouped by the KEGG pathway of their KEGG reaction, so a group may be only a fragment of its pathway. Arrows are two-way because the pipeline did not curate directions.

reaction | equation | compartment | EC | gene rule | PMID
MNXR5205_i: UDP-N-acetylmuramoyl-L-alanine:D-glutamate ligase(ADP-forming) | H(+) + ADP + phosphate + UDP-N-acetylmuramoyl-L-alanyl-D-glutamate(4-) <=> UDP-N-acetylmuramoyl-L-alaninate(3-) + ATP + D-glutamate | intracellular | 6.3.2.9 | BRE_590 or MetaCyc_GJIA_590_MONOMER | -
MNXR31606_i: glutamate racemase | L-glutamate <=> D-glutamate | intracellular | 5.1.1.3 | BRE_102 or MetaCyc_GJIA_102_MONOMER | -
MNXR55986_i: UDP-N-acetylmuramate:L-alanine ligase (ADP-forming) | H(+) + UDP-N-acetylmuramoyl-L-alaninate(3-) + ADP + phosphate <=> ATP + L-alanine zwitterion + UDP-N-acetyl-alpha-D-muramate | intracellular | 6.3.2.8 | BRE_827 or MetaCyc_GJIA_827_MONOMER | -
MNXR32746_i: L-Glutamine amidohydrolase | H2O + L-glutamine zwitterion <=> NH4(+) + L-glutamate | intracellular | 1.4.1.13, 1.4.7.1, 3.5.1.2, 3.5.1.38, 4.3.3.6, 6.3.5.4, 6.3.5.5 | - | -

Genes: BRE_827, MetaCyc_GJIA_827_MONOMER, BRE_590, MetaCyc_GJIA_590_MONOMER, BRE_102, MetaCyc_GJIA_102_MONOMER